Organism: Homo sapiens
Evidence: text mining, prediction, high-throughput screens or automatic expansion of pathway diagrams; not curated as such by hand

Text-mined or predicted regulation:
- E2F4 (Transcription factor E2F4) regulates transcription of [this gene product] [HTRIdb, PAZAR, DoRothEA confidence D; PMID 17531812]
- Transcription factors without a cited paper, each regulates transcription of [this gene product]: CEBPA, CTCF, E2F1, ETS1, HNF4A, TFAP2C [PAZAR, DoRothEA confidence D]

Target: ABRAXAS1
Identifier: Q6UWZ7
Protein name: BRCA1-A complex subunit Abraxas 1